EMBL GEMs Caballeronia sordidicola: Alanine and Aspartate Metabolism
Organism: Caballeronia sordidicola
10 reactions and 22 genes.
The model file names no subsystems; reactions are grouped by the subsystem or pathway that their identifiers have in BiGG, VMH, KEGG or MetaCyc, so a group may be only a fragment of its pathway.

1. Alanine racemase, EC 5.1.1.1
   L-Alanine <-> D-Alanine  (cytosol)
   Genes: WP_060816805.1 or WP_060818882.1

2. D-Amino acid dehydrogenase, EC 1.4.99.1
   D-Alanine + FAD + H2O -> FADH2 + Ammonium + Pyruvate  (cytosol)
   Genes: WP_060856076.1 or WP_060857927.1

3. L-alanine transaminase, EC 2.6.1.2
   2-Oxoglutarate + L-Alanine <-> L-Glutamate + Pyruvate  (cytosol)
   Genes: WP_060817092.1 or WP_060818541.1 or WP_060857167.1 or WP_060858118.1 or WP_082850415.1 or WP_082850450.1 or WP_082850512.1

4. Aspartate transaminase, EC 2.6.1.1
   2-Oxoglutarate + L-Aspartate <-> L-Glutamate + Oxaloacetate  (cytosol)
   Genes: WP_060817092.1 or WP_060817115.1 or WP_060818585.1 or WP_060858135.1 or WP_060858534.1 or WP_060858774.1 or WP_082850450.1 or WP_082850512.1

5. E L-alanine-alpha-keto acid aminotransferase, EC 2.6.1.12
   L-Alanine + Oxaloacetate <-> L-Aspartate + Pyruvate  (cytosol)
   Genes: WP_060818751.1

6. L-aspartate oxidase, EC 1.4.3.2
   L-Aspartate + H2O + O2 -> Hydrogen peroxide + Ammonium + Oxaloacetate  (cytosol)
   Genes: WP_060856816.1 or WP_060857615.1

7. L-aspartase, EC 4.3.1.1
   L-Aspartate -> Fumarate + Ammonium  (cytosol)
   Genes: WP_082850468.1

8. Aspartate semialdehyde dehydrogenase  irreversible, EC 1.2.1.11
   4-Phospho-L-aspartate + H+ + NADPH -> L-Aspartate 4-semialdehyde + NADP+ + Phosphate  (cytosol)
   Genes: WP_060818454.1

9. L-asparaginase, EC 3.5.1.38
   L-Asparagine + H2O -> L-Aspartate + Ammonium  (cytosol)
   Genes: WP_060857147.1

10. L-asparaginase, EC 3.5.1.38
   L-Asparagine + H2O -> L-Aspartate + Ammonium  (periplasm)
   Genes: WP_060857147.1